L-rhamnose metabolism in Octadecabacter ascidiaceicola

Class: Carbohydrate metabolism. Proteins placed by automatic annotation (unreviewed entries).

Member: L-rhamnose mutarotase (EC 5.1.3.32). Genes: rhaM_1 (OCA8868_01087, A0A238K1H1)
  alpha-L-rhamnose = beta-L-rhamnose [RHEA:25584]
